Molybdopterin biosynthesis in Stieleria bergensis

Class: Cofactor biosynthesis. Proteins placed by automatic annotation (unreviewed entries).

Member: molybdopterin adenylyltransferase (EC 2.7.7.75). Genes: mog (SV7mr_16810, A0A517SSR8)
  molybdopterin + ATP + H(+) = adenylyl-molybdopterin + diphosphate [RHEA:31331]
Member: molybdopterin molybdotransferase (EC 2.10.1.1). Genes: moeA (SV7mr_00080, A0A517SN45)
  adenylyl-molybdopterin + molybdate = Mo-molybdopterin + AMP + H(+) [RHEA:35047]
Member: GTP 3',8-cyclase (EC 4.1.99.22). Genes: moaA_2 (SV7mr_41860, A0A517SZS7)
  GTP + AH2 + S-adenosyl-L-methionine = (8S)-3',8-cyclo-7,8-dihydroguanosine 5'-triphosphate + 5'-deoxyadenosine + L-methionine + A + H(+) [RHEA:49576]
Member: cyclic pyranopterin monophosphate synthase (EC 4.6.1.17). Genes: moaC (SV7mr_44370, A0A517T0H1)
  (8S)-3',8-cyclo-7,8-dihydroguanosine 5'-triphosphate = cyclic pyranopterin phosphate + diphosphate [RHEA:49580]
Other members. Genes: SV7mr_20730 (A0A517STW5)
